Organism: Homo sapiens

Components:
MAGOH (Protein mago nashi homolog, UniProt P61326)
SDE2 (Splicing regulator SDE2, UniProt Q6IQ49)
MAGOHB (Protein mago nashi homolog 2, UniProt Q96A72)
PYM1 (Partner of Y14 and mago, UniProt Q9BRP8)
RBM8A (RNA-binding protein 8A, UniProt Q9Y5S9)

hu.MAP: huMAP3_06443.1
Evidence: machine learning method evidence used in automatic assertion (ECO:0008004)

Complex: Predicted complex MAGOH-MAGOHB-PYM1-RBM8A and others
Complex Portal accession: CPX-17632